Organism: Marchantia polymorpha
Source: MapMan bin assignment (MapMan store resource 538)

Genes assigned to this bin (2):
- mapoly0018s0011
- mapolyy_b0017

MapMan bin: RNA biosynthesis > transcriptional regulation > transcription factor (BBR/BPC)
Identifier: 15.5.32
Parent bin: RNA biosynthesis > transcriptional regulation
